Coenzyme A biosynthesis in Tissierella pigra

Class: Cofactor biosynthesis. Proteins placed by automatic annotation (unreviewed entries).

Sub-pathway: CoA from (R)-pantothenate
Step 1 of 5: pantothenate kinase (EC 2.7.1.33). Genes: coaX (FYJ83_06025, A0A6N7XJR9)
  (R)-pantothenate + ATP = (R)-4'-phosphopantothenate + ADP + H(+) [RHEA:16373]
Step 3 of 5: phosphopantothenoylcysteine decarboxylase (EC 4.1.1.36); phosphopantothenate--cysteine ligase (CTP) (EC 6.3.2.5). Genes: coaBC (FYJ83_01180, A0A6N7XUS9)
  N-[(R)-4-phosphopantothenoyl]-L-cysteine + H(+) = (R)-4'-phosphopantetheine + CO2 [RHEA:16793]
  (R)-4'-phosphopantothenate + L-cysteine + CTP = N-[(R)-4-phosphopantothenoyl]-L-cysteine + CMP + diphosphate + H(+) [RHEA:19397]
Step 4 of 5: pantetheine-phosphate adenylyltransferase (EC 2.7.7.3). Genes: coaD (FYJ83_01090, A0A6N7XW90)
  (R)-4'-phosphopantetheine + ATP + H(+) = 3'-dephospho-CoA + diphosphate [RHEA:19801]
Step 5 of 5: dephospho-CoA kinase (EC 2.7.1.24). Genes: coaE (FYJ83_12875, A0A6N7Y0G8)
  3'-dephospho-CoA + ATP = ADP + CoA + H(+) [RHEA:18245]
